Thymidylate biosynthesis in Gemmatirosa kalamazoonensis KBS708

Genome GCF_000522985.1 (Other_Bacteria); 3 of 7 orthologous groups present.

- Dcd, dCTP deaminase (COG0717; EC 3.5.4.13): J421_RS16580 (WP_025412299.1, 184 aa)
- ThyX, Thymidylate synthase, FAD-dependent (COG1351; EC 2.1.1.148): J421_RS11785 (WP_025411377.1, 249 aa)
- Tmk, Thymidylate kinase (COG0125; EC 2.7.4.9): J421_RS14730 (WP_025411946.1, 223 aa)
Not found in this genome: NrdD (COG1328), Dut (COG0756), Dut2 (COG4508), ThyA (COG0207)
